Organism: Homo sapiens
Category: Metabolite Pathway / Metabolic

Reactions among these elements:
1. Malonyl-CoA => Acetyl-CoA + Carbon dioxide; catalysed by Malonyl-CoA decarboxylase, mitochondrial (MLYCD)
2. Acetyl-CoA + L-Carnitine <=> L-Acetylcarnitine + Coenzyme A; catalysed by Carnitine O-acetyltransferase (CRAT)
3. L-Acetylcarnitine + L-Carnitine => Acetyl-CoA + Coenzyme A; catalysed by Carnitine O-acetyltransferase (CRAT)
4. Acetyl-CoA => Malonyl-CoA; catalysed by Acetyl-CoA carboxylase 1 (ACACA)

Proteins:
Carnitine O-palmitoyltransferase 1, liver isoform (CPT1A, P50416); Long-chain fatty acid transport protein 1 (SLC27A1, Q6PCB7); Mitochondrial carnitine/acylcarnitine carrier protein (SLC25A20, O43772); Long-chain-fatty-acid--CoA ligase 1 (ACSL1, P33121); Acetyl-CoA carboxylase 1 (ACACA, Q13085); Malonyl-CoA decarboxylase, mitochondrial (MLYCD, O95822); Carnitine O-palmitoyltransferase 2, mitochondrial (CPT2, P23786); Carnitine O-acetyltransferase (CRAT, P43155); Transporter

Genes in the diagram:
SLC22A5

Compounds and other labels in the diagram:
Acetyl-CoA; Adenosine monophosphate; Adenosine triphosphate; Biotin; Carbon dioxide; Coenzyme A; Fatty Acids; L-Acetylcarnitine; L-Carnitine; Magnesium; Malonyl-CoA; Manganese; Pyrophosphate

Summary:
(8E,10E,12Z)-octadeca-8,10,12-trienoylcarnitine is an acylcarnitine. The general role of acylcarnitines is to transport acyl-groups, organic acids and fatty acids, from the cytoplasm into the mitochondria so that they can be broken down to produce energy. As part of this process, (8E,10E,12Z)-octadeca-8,10,12-trienoic acid is first transported into the cell via the long-chain fatty acid transport protein 1 (FATP1). Once inside the cell it undergoes a reaction to form an acyl-CoA derivative called (8E,10E,12Z)-octadeca-8,10,12-trienoyl-CoA. This reaction is facilitated by the long-chain fatty-acid CoA ligase 1 protein, which adds a CoA moiety to appropriate acyl groups. Many acyl-CoA groups will then further react with other zwitterionic compounds such as carnitine (to form acylcarnitines) and amino acids (to form acyl amides). The carnitine needed to form acylcarnitines inside the cell is transported into the cell by the organic cation/carnitine transporter 2. In forming an acylcarnitine derivative, (8E,10E,12Z)-octadeca-8,10,12-trienoyl-CoA reacts with L-carnitine to form (8E,10E,12Z)-octadeca-8,10,12-trienoylcarnitine. This reaction is catalyzed by carnitine O-palmitoyltransferase. This enzyme resides in the mitochondrial outer membrane. While this reaction takes place, the (8E,10E,12Z)-octadeca-8,10,12-trienoylcarnitine is moved into the mitochondrial intermembrane space. Following the reaction, the newly synthesized acylcarnitine is transported into the mitochondrial matrix by a mitochondrial carnitine/acylcarnitine carrier protein found in the mitochondrial inner membrane. Once in the matrix, (8E,10E,12Z)-octadeca-8,10,12-trienoylcarnitine can react with the carnitine O-palmitoyltransferase 2 enzyme found in the mitochondrial inner membrane to once again form (8E,10E,12Z)-octadeca-8,10,12-trienoyl-CoA and L-carnitine. (8E,10E,12Z)-octadeca-8,10,12-trienoyl-CoA then enters into the mitochondrial beta-oxidation pathway to form aceytl-CoA. Acetyl-CoA can go on to enter the TCA cycle, or it can react with L-carnitine to form L-acetylcarnitine in a reaction catalyzed by Carnitine O-acetyltransferase. This reaction can occur in both directions, and L-acetylcarnitine and CoA can react to form acetyl-CoA and L-carnitine in certain circumstances. Finally, acetyl-CoA in the cytosol can be catalyzed by acetyl-CoA carboxylase 1 to form malonyl-CoA, which inhibits the action of carnitine O-palmitoyltransferase 1, thereby preventing (8E,10E,12Z)-octadeca-8,10,12-trienoylcarnitine from forming and thereby preventing it from being transported into the mitochondria.

References:
PMID 1607358, PMID 8584017, PMID 14702039, PMID 12189492, PMID 7892212

Pathway: Acylcarnitine (8E,10E,12Z)-octadeca-8,10,12-trienoylcarnitine (SMP0124344, PW125800)